EMBL GEMs Ferrimonas marina DSM 16917: NAD Metabolism
Organism: Ferrimonas marina DSM 16917
4 reactions and 2 genes.
The model file names no subsystems; reactions are grouped by the subsystem or pathway that their identifiers have in BiGG, VMH, KEGG or MetaCyc, so a group may be only a fragment of its pathway.

1. Nicotinate-mononucleotide adenylyltransferase (NADS2), EC 6.3.5.1
   ATP + Deamino-NAD+ + L-Glutamine + H2O -> AMP + L-Glutamate + H+ + NAD+ + Diphosphate  (cytosol)
   Genes: WP_067664324.1

2. Nicotinamide ribonucleotide phosphohydrolase (NMNHYD), EC 3.1.3.5
   H2O + NMN -> Phosphate + N Ribosylnicotinamide C11H15N2O5  (cytosol)
   Genes: WP_067660238.1

3. Nucleotide phosphatase (NP1), EC 2.4.2.1
   H+ + Nicotinate + Alpha-D-Ribose 1-phosphate -> Phosphate + Nicotinate D-ribonucleoside  (cytosol)

4. Nicotinate D-ribonucleotide synthase (ATP) (NICRNS), EC 2.7.1.173
   ATP + Nicotinate D-ribonucleoside -> ADP + H+ + Nicotinate D-ribonucleotide  (cytosol)
   Genes: WP_067660238.1

Genes: WP_067664324.1, WP_067660238.1